A KEGG organism pathway
Organism: Loxodonta africana (African savanna elephant) (Eukaryotes > Animals > Mammals > Proboscidea)
Genes are placed on KEGG's reference pathway by orthology. The organism may not use every step.

Interactions and regulation (reference wiring, genes placed by orthology):
* Triiodothyronine indirectly inhibits PRKAA1 group (PRKAA1, PRKAA2, PRKAB2, PRKAB1, PRKAG1, PRKAG3, PRKAG2).
* PRKAA1 group indirectly inhibits L-Noradrenaline.
* L-Noradrenaline activates ADRB3.
* ADRB3 activates 100655206 [GNAS]/100669226 [GNAS].
* 100655206 [GNAS]/100669226 [GNAS] activates ADCY1 group (ADCY1, ADCY2, ADCY3, ADCY4, ADCY5, ADCY6, ADCY7, ADCY8, ADCY9, ADCY10).
* ADCY1 group activates 3',5'-Cyclic AMP.
* 3',5'-Cyclic AMP activates PRKACB/PRKACA.
* PRKACB/PRKACA activates PLIN1, LIPE, CREB1 group (CREB1, CREB3L1, CREB3L4, CREB3L2, CREB3L3, CREB3, CREB5), KDM3B/KDM3A and MAP3K5 by phosphorylation.
* MAP3K5 activates MAP2K3 by phosphorylation.
* MAP2K3 activates MAPK14/MAPK13/MAPK12 by phosphorylation.
* MAPK14/MAPK13/MAPK12 activates PPARGC1A and ATF2 by phosphorylation.
* PPARGC1A induces expression of UCP1.
* ATF2 induces expression of PPARGC1A, FGF21, ZNF516 and UCP1.
* ZNF516 binds KDM1A.
* KDM3B/KDM3A binds SMARCA2 group (SMARCA2, SMARCA4, SMARCB1, SMARCC1, SMARCC2, SMARCD1, SMARCD3, SMARCD2, SMARCE1, ACTG1, ACTB, ACTL6A, ACTL6B, ARID1A, ARID1B, DPF3, DPF1) and PPARG.
* KDM3B/KDM3A induces expression of UCP1.
* SMARCA2 group binds PPARG.
* CREB1 group induces expression of ZNF516 and UCP1.
* PLIN1 acts indirectly on LIPE.
* Anandamide activates CNR1.
* CNR1 inhibits ADCY1 group.
* 2-Arachidonoylglycerol activates CNR1.
* PRDM16 binds ZNF516 and KDM1A.
* Nicotine indirectly inhibits PRKAA1 group.
* Estradiol-17beta indirectly inhibits PRKAA1 group.
* GCG indirectly inhibits PRKAA1 group.
* BMP8A/BMP8B indirectly inhibits PRKAA1 group.
* Fatty acid activates UCP1.
* FGF21 activates FGFR1.
* FGFR1 activates FRS2.
* FRS2 activates GRB2.
* GRB2 activates SOS1/SOS2.
* SOS1/SOS2 activates KRAS/NRAS.
* KRAS/NRAS indirectly activates RPS6KA6 group (RPS6KA6, RPS6KA2, RPS6KA3, RPS6KA1).
* RPS6KA6 group inhibits TSC1/TSC2 by phosphorylation.
* TSC1/TSC2 inhibits RHEB.
* RHEB activates RPTOR, MTOR and MLST8.
* MTOR binds MLST8.
* MTOR activates RPS6KB1/RPS6KB2 by phosphorylation.
* RPS6KB1/RPS6KB2 activates RPS6 by phosphorylation.
* RPS6 induces expression of UCP1 and FGF21.
* RPTOR binds MTOR.
* KLB binds FGFR1.
* NPR1 activates 3',5'-Cyclic GMP.
* 3',5'-Cyclic GMP activates PRKG1/PRKG2.
* PRKG1/PRKG2 activates PLIN1, LIPE and MAPK14/MAPK13/MAPK12 by phosphorylation.
* AKT1S1 inhibits RPTOR and MTOR.

Genes:
* ADRB3 (100674524): beta-3 adrenergic receptor [K04143]
* 100655206: guanine nucleotide-binding protein G(s) subunit alpha isoform X1 [K04632]
* 100669226: neuroendocrine secretory protein 55-like [K04632]
* ADCY1 (100671072): adenylate cyclase type 1 [K08041; EC 4.6.1.1]
* ADCY2 (100673570): LOW QUALITY PROTEIN: adenylate cyclase type 2 [K08042; EC 4.6.1.1]
* ADCY3 (100674724): adenylate cyclase type 3 [K08043; EC 4.6.1.1]
* ADCY4 (100675525): adenylate cyclase type 4 [K08044; EC 4.6.1.1]
* ADCY5 (100670244): LOW QUALITY PROTEIN: adenylate cyclase type 5 [K08045; EC 4.6.1.1]
* ADCY6 (100653532): adenylate cyclase type 6 isoform X1 [K08046; EC 4.6.1.1]
* ADCY7 (100653771): adenylate cyclase type 7 isoform X1 [K08047; EC 4.6.1.1]
* ADCY8 (100661616): adenylate cyclase type 8 [K08048; EC 4.6.1.1]
* ADCY9 (100663448): LOW QUALITY PROTEIN: adenylate cyclase type 9 [K08049; EC 4.6.1.1]
* ADCY10 (100655094): adenylate cyclase type 10 isoform X1 [K11265; EC 4.6.1.1]
* PRKACB (100656966): cAMP-dependent protein kinase catalytic subunit beta isoform X1 [K04345; EC 2.7.11.11]
* PRKACA (100674245): cAMP-dependent protein kinase catalytic subunit alpha [K04345; EC 2.7.11.11]
* CREB1 (100675162): cyclic AMP-responsive element-binding protein 1 isoform X1 [K05870]
* CREB3L1 (100653565): cyclic AMP-responsive element-binding protein 3-like protein 1 [K09048]
* CREB3L4 (100673694): cyclic AMP-responsive element-binding protein 3-like protein 4 [K09048]
* CREB3L2 (100666211): cyclic AMP-responsive element-binding protein 3-like protein 2 [K09048]
* CREB3L3 (100670574): cyclic AMP-responsive element-binding protein 3-like protein 3 [K09048]
* CREB3 (100677344): cyclic AMP-responsive element-binding protein 3 isoform X1 [K09048]
* CREB5 (100675079): cyclic AMP-responsive element-binding protein 5 isoform X1 [K09047]
* PRDM16 (100673967): PR domain zinc finger protein 16 [K22410; EC 2.1.1.367]
* ZNF516 (100656478): LOW QUALITY PROTEIN: zinc finger protein 516 [K22411]
* KDM1A (100663912): lysine-specific histone demethylase 1A isoform X3 [K11450; EC 1.14.99.66]
* UCP1 (100656582): LOW QUALITY PROTEIN: mitochondrial brown fat uncoupling protein 1 [K08769]
* KDM3B (100671524): lysine-specific demethylase 3B isoform X1 [K15601; EC 1.14.11.65]
* KDM3A (100654829): LOW QUALITY PROTEIN: lysine-specific demethylase 3A [K15601; EC 1.14.11.65]
* SMARCA2 (100654830): probable global transcription activator SNF2L2 isoform X2 [K11647; EC 5.6.2.-]
* SMARCA4 (100659543): transcription activator BRG1 isoform X1 [K11647; EC 5.6.2.-]
* SMARCB1 (100674942): SWI/SNF-related matrix-associated actin-dependent regulator of chromatin subfamily B member 1 isoform X1 [K11648]
* SMARCC1 (100660769): SWI/SNF complex subunit SMARCC1 isoform X3 [K11649]
* SMARCC2 (100655517): SWI/SNF complex subunit SMARCC2 [K11649]
* SMARCD1 (100659599): SWI/SNF-related matrix-associated actin-dependent regulator of chromatin subfamily D member 1 [K11650]
* SMARCD3 (100673764): SWI/SNF-related matrix-associated actin-dependent regulator of chromatin subfamily D member 3 isoform X2 [K11650]
* SMARCD2 (100670155): SWI/SNF-related matrix-associated actin-dependent regulator of chromatin subfamily D member 2 [K11650]
* SMARCE1 (100658784): SWI/SNF-related matrix-associated actin-dependent regulator of chromatin subfamily E member 1 isoform X1 [K11651]
* ACTG1 (100670743): actin, cytoplasmic 2 [K05692]
* ACTB (100654618): actin, cytoplasmic 1 [K05692]
* ACTL6A (100669389): actin-like protein 6A [K11340]
* ACTL6B (100658922): actin-like protein 6B [K11652]
* ARID1A (100673206): AT-rich interactive domain-containing protein 1A isoform X1 [K11653]
* ARID1B (100656075): LOW QUALITY PROTEIN: AT-rich interactive domain-containing protein 1B [K11653]
* DPF3 (100668907): zinc finger protein DPF3 isoform X2 [K22198]
* DPF1 (100676459): zinc finger protein neuro-d4 [K22198]
* PPARG (100654408): peroxisome proliferator-activated receptor gamma isoform X1 [K08530]
* MAP3K5 (100658813): mitogen-activated protein kinase kinase kinase 5 isoform X1 [K04426; EC 2.7.11.25]
* MAP2K3 (100675607): dual specificity mitogen-activated protein kinase kinase 3 isoform X1 [K04432; EC 2.7.12.2]
* MAPK14 (100673331): mitogen-activated protein kinase 14 isoform X1 [K04441; EC 2.7.11.24]
* MAPK13 (100656926): mitogen-activated protein kinase 13 [K04441; EC 2.7.11.24]
* MAPK12 (100661039): mitogen-activated protein kinase 12 isoform X1 [K04441; EC 2.7.11.24]
* PPARGC1A (100654985): peroxisome proliferator-activated receptor gamma coactivator 1-alpha isoform X2 [K07202]
* ATF2 (100657989): cyclic AMP-dependent transcription factor ATF-2 isoform X1 [K04450]
* SIRT6 (100670854): NAD-dependent protein deacetylase sirtuin-6 [K11416; EC 2.3.1.286]
* FGF21 (100661893): LOW QUALITY PROTEIN: fibroblast growth factor 21 [K22429]
* PLIN1 (100675020): LOW QUALITY PROTEIN: perilipin-1 [K08768]
* LIPE (100670874): hormone-sensitive lipase [K07188; EC 3.1.1.79]
* PNPLA2 (100657987): patatin-like phospholipase domain-containing protein 2 [K16816; EC 3.1.1.3]
* MGLL (100671842): monoglyceride lipase isoform X1 [K01054; EC 3.1.1.23]
* PRKAA1 (100659413): 5'-AMP-activated protein kinase catalytic subunit alpha-1 isoform X2 [K07198; EC 2.7.11.31]
* PRKAA2 (100671280): 5'-AMP-activated protein kinase catalytic subunit alpha-2 isoform X1 [K07198; EC 2.7.11.31]
* PRKAB2 (100665273): 5'-AMP-activated protein kinase subunit beta-2 isoform X1 [K07199]
* PRKAB1 (100676546): 5'-AMP-activated protein kinase subunit beta-1 [K07199]
* PRKAG1 (100669727): 5'-AMP-activated protein kinase subunit gamma-1 isoform X2 [K07200]
* PRKAG3 (100675348): 5'-AMP-activated protein kinase subunit gamma-3 [K07200]
* PRKAG2 (100672035): 5'-AMP-activated protein kinase subunit gamma-2 [K07200]
* GCG (100676198): glucagon [K05259]
* BMP8A (100658874): bone morphogenetic protein 8A [K16622]
* BMP8B (100670539): bone morphogenetic protein 8 [K16622]
* CNR1 (100671522): cannabinoid receptor 1 isoform X2 [K04277]
* NPPA (100660875): natriuretic peptides A [K12334]
* NPPB (100660583): natriuretic peptides B [K12335]
* NPR1 (100671961): atrial natriuretic peptide receptor 1 [K12323; EC 4.6.1.2]
* PRKG1 (100662471): cGMP-dependent protein kinase 1 isoform X1 [K07376; EC 2.7.11.12]
* PRKG2 (100657163): cGMP-dependent protein kinase 2 [K19477; EC 2.7.11.12]
* KLB (100673673): beta-klotho [K22404]
* FGFR1 (100662289): fibroblast growth factor receptor 1 isoform X3 [K04362; EC 2.7.10.1]
* FRS2 (100667934): fibroblast growth factor receptor substrate 2 isoform X3 [K12461]
* GRB2 (100655474): growth factor receptor-bound protein 2 [K04364]
* SOS1 (100657379): LOW QUALITY PROTEIN: son of sevenless homolog 1 [K03099]
* SOS2 (100656200): son of sevenless homolog 2 isoform X1 [K03099]
* KRAS (100661512): GTPase KRas isoform X2 [K07827]
* NRAS (100659051): GTPase NRas [K07828]
* RPS6KA6 (100654322): ribosomal protein S6 kinase alpha-6 isoform X1 [K04373; EC 2.7.11.1]
* RPS6KA2 (100658801): ribosomal protein S6 kinase alpha-2 isoform X1 [K04373; EC 2.7.11.1]
* RPS6KA3 (100659843): ribosomal protein S6 kinase alpha-3 [K04373; EC 2.7.11.1]
* RPS6KA1 (100676062): LOW QUALITY PROTEIN: ribosomal protein S6 kinase alpha-1 [K04373; EC 2.7.11.1]
* TSC1 (100667008): hamartin isoform X1 [K07206]
* TSC2 (100670924): tuberin isoform X4 [K07207]
* RHEB (100671462): GTP-binding protein Rheb isoform X1 [K07208]
* RPTOR (100657753): regulatory-associated protein of mTOR isoform X1 [K07204]
* MTOR (100660112): LOW QUALITY PROTEIN: serine/threonine-protein kinase mTOR [K07203; EC 2.7.11.1]
* MLST8 (100670071): target of rapamycin complex subunit LST8 [K08266]
* AKT1S1 (100671446): proline-rich AKT1 substrate 1 isoform X2 [K16184]
* RPS6KB1 (100653946): ribosomal protein S6 kinase beta-1 isoform X1 [K04688; EC 2.7.11.1]
* RPS6KB2 (100671034): ribosomal protein S6 kinase beta-2 isoform X1 [K04688; EC 2.7.11.1]
* RPS6 (100664539): 40S ribosomal protein S6 [K02991]
* ACSL4 (100670254): long-chain-fatty-acid--CoA ligase 4 isoform X4 [K01897; EC 6.2.1.3]
* ACSL6 (100675620): long-chain-fatty-acid--CoA ligase 6 isoform X2 [K01897; EC 6.2.1.3]
* ACSL5 (100656393): long-chain-fatty-acid--CoA ligase 5 [K01897; EC 6.2.1.3]
* ACSL1 (100675480): long-chain-fatty-acid--CoA ligase 1 [K01897; EC 6.2.1.3]
* ACSL3 (100657037): long-chain-fatty-acid--CoA ligase 3 isoform X3 [K01897; EC 6.2.1.3]
* ND1 (808794): NADH dehydrogenase subunit 1 [K03878; EC 7.1.1.2]
* ND2 (808792): NADH dehydrogenase subunit 2 [K03879; EC 7.1.1.2]
* ND3 (808786): NADH dehydrogenase subunit 3 [K03880; EC 7.1.1.2]
* ND4 (808784): NADH dehydrogenase subunit 4 [K03881; EC 7.1.1.2]
* ND4L (808785): NADH dehydrogenase subunit 4L [K03882; EC 7.1.1.2]
* ND5 (808793): NADH dehydrogenase subunit 5 [K03883; EC 7.1.1.2]
* ND6 (808795): NADH dehydrogenase subunit 6 [K03884; EC 7.1.1.2]
* NDUFS1 (100677530): NADH-ubiquinone oxidoreductase 75 kDa subunit, mitochondrial isoform X1 [K03934; EC 7.1.1.2]
* NDUFS2 (100654713): NADH dehydrogenase [ubiquinone] iron-sulfur protein 2, mitochondrial isoform X1 [K03935; EC 7.1.1.2]
* NDUFS3 (100671569): NADH dehydrogenase [ubiquinone] iron-sulfur protein 3, mitochondrial isoform X1 [K03936; EC 7.1.1.2]
* NDUFS4 (100665872): NADH dehydrogenase [ubiquinone] iron-sulfur protein 4, mitochondrial [K03937]
* NDUFS5 (100669401): NADH dehydrogenase [ubiquinone] iron-sulfur protein 5 [K03938]
* NDUFS6 (100658561): NADH dehydrogenase [ubiquinone] iron-sulfur protein 6, mitochondrial [K03939]
* NDUFS7 (100677129): NADH dehydrogenase [ubiquinone] iron-sulfur protein 7, mitochondrial [K03940; EC 7.1.1.2]
* NDUFS8 (100671885): NADH dehydrogenase [ubiquinone] iron-sulfur protein 8, mitochondrial [K03941; EC 7.1.1.2]
* NDUFV1 (100669323): NADH dehydrogenase [ubiquinone] flavoprotein 1, mitochondrial isoform X1 [K03942; EC 7.1.1.2]
* NDUFV2 (100673749): NADH dehydrogenase [ubiquinone] flavoprotein 2, mitochondrial [K03943; EC 7.1.1.2]
* NDUFV3 (100670560): NADH dehydrogenase [ubiquinone] flavoprotein 3, mitochondrial isoform X1 [K03944]
* NDUFA1 (111751867): NADH dehydrogenase [ubiquinone] 1 alpha subcomplex subunit 1 [K03945]
* NDUFA2 (100654461): NADH dehydrogenase [ubiquinone] 1 alpha subcomplex subunit 2 [K03946]
* NDUFA3 (100661324): NADH dehydrogenase [ubiquinone] 1 alpha subcomplex subunit 3 [K03947]
* COXFA4L2 (100676572): NADH dehydrogenase [ubiquinone] 1 alpha subcomplex subunit 4-like 2 [K03948]
* COXFA4 (100669927): cytochrome c oxidase subunit NDUFA4 [K03948]
* 100668904: NADH dehydrogenase (ubiquinone) 1 alpha subcomplex subunit 4 [K03948]
* NDUFA5 (100661044): NADH dehydrogenase [ubiquinone] 1 alpha subcomplex subunit 5 [K03949]
* NDUFA6 (100654354): NADH dehydrogenase [ubiquinone] 1 alpha subcomplex subunit 6 [K03950]
* NDUFA7 (100663654): NADH dehydrogenase [ubiquinone] 1 alpha subcomplex subunit 7 [K03951]
* NDUFA8 (100675084): NADH dehydrogenase [ubiquinone] 1 alpha subcomplex subunit 8 [K03952]
* NDUFA9 (100669755): NADH dehydrogenase [ubiquinone] 1 alpha subcomplex subunit 9, mitochondrial [K03953]
* NDUFA10 (111752617): LOW QUALITY PROTEIN: NADH dehydrogenase [ubiquinone] 1 alpha subcomplex subunit 10, mitochondrial [K03954]
* NDUFAB1 (100671498): acyl carrier protein, mitochondrial [K03955]
* NDUFA11 (100675610): NADH dehydrogenase [ubiquinone] 1 alpha subcomplex subunit 11 [K03956]
* NDUFA12 (100661505): NADH dehydrogenase [ubiquinone] 1 alpha subcomplex subunit 12 [K11352]
* NDUFA13 (100674818): NADH dehydrogenase [ubiquinone] 1 alpha subcomplex subunit 13 isoform X1 [K11353]
* NDUFB1 (100660762): NADH dehydrogenase [ubiquinone] 1 beta subcomplex subunit 1 [K03957]
* NDUFB2 (100664407): NADH dehydrogenase [ubiquinone] 1 beta subcomplex subunit 2, mitochondrial [K03958]
* NDUFB3 (100661123): NADH dehydrogenase [ubiquinone] 1 beta subcomplex subunit 3 isoform X3 [K03959]
* NDUFB4 (100674815): NADH dehydrogenase [ubiquinone] 1 beta subcomplex subunit 4 [K03960]
* NDUFB5 (100669954): NADH dehydrogenase [ubiquinone] 1 beta subcomplex subunit 5, mitochondrial [K03961]
* NDUFB6 (100661329): LOW QUALITY PROTEIN: NADH dehydrogenase [ubiquinone] 1 beta subcomplex subunit 6 [K03962]
* NDUFB7 (100675297): NADH dehydrogenase [ubiquinone] 1 beta subcomplex subunit 7 [K03963]
* NDUFB8 (100663225): NADH dehydrogenase [ubiquinone] 1 beta subcomplex subunit 8, mitochondrial [K03964]
* NDUFB9 (100659326): NADH dehydrogenase [ubiquinone] 1 beta subcomplex subunit 9 [K03965]
* NDUFB10 (100664859): NADH dehydrogenase [ubiquinone] 1 beta subcomplex subunit 10 [K03966]
* NDUFB11 (100659182): NADH dehydrogenase [ubiquinone] 1 beta subcomplex subunit 11, mitochondrial [K11351]
* NDUFC1 (100676791): NADH dehydrogenase [ubiquinone] 1 subunit C1, mitochondrial [K03967]
* 104846185: NADH dehydrogenase (ubiquinone) 1 subunit C1 [K03967]
* NDUFC2 (100664015): NADH dehydrogenase [ubiquinone] 1 subunit C2 [K03968]
* NDUFAF1 (100665724): complex I intermediate-associated protein 30, mitochondrial [K18159]
* NDUFAF2 (100672314): NADH dehydrogenase [ubiquinone] 1 alpha subcomplex assembly factor 2 isoform X1 [K18160]
* NDUFAF3 (100656680): NADH dehydrogenase [ubiquinone] 1 alpha subcomplex assembly factor 3 isoform X1 [K09008]
* NDUFAF4 (100665463): NADH dehydrogenase [ubiquinone] 1 alpha subcomplex assembly factor 4 [K18161]
* NDUFAF5 (100668356): arginine-hydroxylase NDUFAF5, mitochondrial isoform X1 [K18162; EC 2.1.1.-]
* NDUFAF6 (100667384): NADH dehydrogenase (ubiquinone) complex I, assembly factor 6 isoform X1 [K18163]
* NDUFAF7 (100653954): protein arginine methyltransferase NDUFAF7, mitochondrial isoform X2 [K18164]
* NDUFAF8 (100655385): NADH dehydrogenase [ubiquinone] 1 alpha subcomplex assembly factor 8 [K24726]
* SDHA (100141371): succinate dehydrogenase [ubiquinone] flavoprotein subunit, mitochondrial [K00234; EC 1.3.5.1]
* SDHB (100141376): succinate dehydrogenase [ubiquinone] iron-sulfur subunit, mitochondrial [K00235; EC 1.3.5.1]
* SDHC (100672637): succinate dehydrogenase cytochrome b560 subunit, mitochondrial [K00236]
* SDHD (100668090): succinate dehydrogenase [ubiquinone] cytochrome b small subunit, mitochondrial [K00237]
* 100655924: succinate dehydrogenase (ubiquinone) membrane anchor subunit [K00237]
* 100667241: ubiquinol-cytochrome c reductase iron-sulfur subunit [K00411; EC 7.1.1.8]
* CYTB (808783): cytochrome b [K00412]
* 100666414: ubiquinol-cytochrome c reductase cytochrome c1 subunit [K00413]
* 100674803: ubiquinol-cytochrome c reductase core subunit 1 [K00414]
* 100668947: ubiquinol-cytochrome c reductase core subunit 2 [K00415]
* 100676911: ubiquinol-cytochrome c reductase subunit 6 [K00416]
* 100669937: ubiquinol-cytochrome c reductase subunit 7 [K00417]
* 100662438: ubiquinol-cytochrome c reductase subunit 8 [K00418]
* 100659857: ubiquinol-cytochrome c reductase subunit 9 [K00419]
* 100666038: ubiquinol-cytochrome c reductase subunit 10 [K00420]
* COX1 (808791): cytochrome c oxidase subunit I [K02256; EC 7.1.1.9]
* COX2 (808790): cytochrome c oxidase subunit II [K02261]
* COX3 (808787): cytochrome c oxidase subunit III [K02262]
* 100655578: cytochrome c oxidase subunit 4 [K02263]
* 100659426: cytochrome c oxidase subunit 4 [K02263]
* 100659010: cytochrome c oxidase subunit 5b [K02265]
* 100663363: cytochrome c oxidase subunit 6a [K02266]
* 100674944: cytochrome c oxidase subunit 6a [K02266]
* 100676021: cytochrome c oxidase subunit 6b [K02267]
* 100656914: cytochrome c oxidase subunit 6b [K02267]
* 100673278: cytochrome c oxidase subunit 6c [K02268]
* COX7A2L (100659078): cytochrome c oxidase subunit 7a [K02270]
* 100663191: cytochrome c oxidase subunit 7a [K02270]
* 100657307: cytochrome c oxidase subunit 7a [K02270]
* 100658215: cytochrome c oxidase subunit 7b [K02271]
* 100666763: cytochrome c oxidase subunit 7b [K02271]
* 111749980: cytochrome c oxidase subunit 7c [K02272]
* 100665257: cytochrome c oxidase subunit 8 [K02273]
* 100671416: protoheme IX farnesyltransferase, mitochondrial [K02257; EC 2.5.1.141]
* 100666553: cytochrome c oxidase assembly protein COX11, mitochondrial isoform X1 [K02258]
* 100674581: cytochrome c oxidase assembly protein COX14 [K18181]
* COX15 (100665789): cytochrome c oxidase assembly protein COX15 homolog [K02259; EC 1.17.99.9]
* 104845421: cytochrome c oxidase assembly protein COX16 homolog, mitochondrial [K18182]
* 100675578: cytochrome c oxidase copper chaperone [K02260]
* 100666473: mitochondrial inner membrane protein COX18 [K17797]
* 100671307: cytochrome c oxidase assembly protein COX19 isoform X2 [K18183]
* 100658964: cytochrome c oxidase protein 20 homolog [K18184]
* 100660845: uncharacterized protein LOC100660845 [K18173]
* 100674533: cytochrome c oxidase assembly factor 3 homolog, mitochondrial [K18175]
* 100661201: cytochrome c oxidase assembly factor 4 homolog, mitochondrial isoform X1 [K18177]
* 100653856: cytochrome c oxidase assembly factor 5 [K18178]
* 100674720: LOW QUALITY PROTEIN: cytochrome c oxidase assembly factor 6 homolog [K18179]
* 100653561: cytochrome c oxidase assembly factor 7 [K18180]
* ATP5F1A (100666715): ATP synthase subunit alpha, mitochondrial [K02132]
* ATP5F1B (100673733): ATP synthase subunit beta, mitochondrial [K02133; EC 7.1.2.2]
* ATP5F1C (100655730): ATP synthase subunit gamma, mitochondrial isoform X1 [K02136]
* ATP5F1D (100676000): ATP synthase subunit delta, mitochondrial [K02134]
* ATP5F1E (100669509): ATP synthase subunit epsilon, mitochondrial [K02135]
* 111748544: F-type H+-transporting ATPase subunit epsilon [K02135]
* 111749757: F-type H+-transporting ATPase subunit epsilon [K02135]
* ATP5PO (100670894): ATP synthase subunit O, mitochondrial isoform X1 [K02137]
* ATP6 (808788): ATP synthase F0 subunit 6 [K02126]
* ATP5PB (100675936): ATP synthase F(0) complex subunit B1, mitochondrial isoform X1 [K02127]
* ATP5MC3 (100657700): ATP synthase F(0) complex subunit C3, mitochondrial [K02128]
* ATP5MC1 (100675957): ATP synthase F(0) complex subunit C1, mitochondrial [K02128]
* ATP5MC2 (100663668): ATP synthase F(0) complex subunit C2, mitochondrial isoform X2 [K02128]
* ATP5PD (100658039): ATP synthase subunit d, mitochondrial [K02138]
* ATP5ME (100654312): ATP synthase subunit e, mitochondrial [K02129]
* ATP5MF (100662026): ATP synthase subunit f, mitochondrial [K02130]
* ATP5PF (100657531): ATP synthase-coupling factor 6, mitochondrial [K02131]
* ATP5MG (100677671): ATP synthase subunit g, mitochondrial [K02140]
* CPT2 (100665512): carnitine O-palmitoyltransferase 2, mitochondrial [K08766; EC 2.3.1.21]
* SLC25A20 (100673952): mitochondrial carnitine/acylcarnitine carrier protein [K15109]
* SLC25A29 (100673572): mitochondrial basic amino acids transporter isoform X1 [K15109]
* CPT1A (100665922): LOW QUALITY PROTEIN: carnitine O-palmitoyltransferase 1, liver isoform [K08765; EC 2.3.1.21]
* CPT1B (100677247): carnitine O-palmitoyltransferase 1, muscle isoform isoform X1 [K19523; EC 2.3.1.21]
* CPT1C (100667001): carnitine O-palmitoyltransferase 1, brain isoform [K19524; EC 2.3.1.21]

Compounds on the reference map, across all species:
ATP; NADH; ADP; CoA; Acetyl-CoA; Acyl-CoA; H+; Glycerol; Fatty acid; Diacylglycerol; L-Carnitine; Triacylglycerol; L-Noradrenaline; 3',5'-Cyclic AMP; Nicotine; 3',5'-Cyclic GMP; Estradiol-17beta; FADH2; 1-Acylglycerol; O-Acylcarnitine; Triiodothyronine; Anandamide; 2-Arachidonoylglycerol

This pathway is Thermogenesis - Loxodonta africana (African savanna elephant).
KEGG pathway lav04714
Class: Organismal Systems > Environmental adaptation

Thermogenesis is essential for warm-blooded animals, ensuring normal cellular and physiological function under conditions of environmental challenge. Thermogenesis in brown and beige adipose tissue is mainly controlled by norepinephrine, which is released from sympathetic nervous system in response to cold or dietary stimuli. The mitochondrial uncoupling protein 1 (UCP1) is responsible for the process whereby chemical energy is converted into heat in these adipocytes. Activation of these adipocytes leads to an increase in calorie consumption and is expected to improve overweight conditions, providing a potential strategy for treating obesity and its related metabolic disorders.

Related pathways:
* Citrate cycle (TCA cycle); Oxidative phosphorylation; MAPK signaling pathway; cGMP-PKG signaling pathway; cAMP signaling pathway; mTOR signaling pathway; Regulation of lipolysis in adipocytes
